L-threonine degradation via oxydo-reductase pathway in Olleya namhaensis

Class: Amino-acid degradation. Proteins placed by automatic annotation (unreviewed entries).

Sub-pathway: glycine from L-threonine
Step 2 of 2: glycine C-acetyltransferase (EC 2.3.1.29). Genes: kbl (SAMN05443431_101333, A0A1I3JBS6)
  glycine + acetyl-CoA = (2S)-2-amino-3-oxobutanoate + CoA [RHEA:20736]
